Phytohormone action > gibberellin > transport
Lotus japonicus, MapMan bin assignment (PLAZA 5.0)

Identifier: 11.6.4
Parent bin: Phytohormone action > gibberellin
Child terms with annotated genes: Phytohormone action > gibberellin > transport > multi-functional transporter (NPF3.1) (2)

Phytohormone action > gibberellin > transport > multi-functional transporter (NPF3.1) (2):
Lj2g0007661 Lj2g0017400
